Clusters of the STRING functional association network
Organism: Massilia sp. KIM

Glycerophospholipid metabolism, and Acid phosphatase homologues: OON62101.1 (CDP-diacylglycerol--serine O-phosphatidyltransferase); OON62234.1 (FAD-dependent oxidoreductase); OON62362.1 (CDP-diacylglycerol--glycerol-3-phosphate 3-phosphatidyltransferase); OON63201.1 (Hypothetical protein); psd (Phosphatidylserine decarboxylase); OON63356.1 (Glycerol acyltransferase); OON63450.1 (Hypothetical protein); OON64693.1 (Esterase); OON63634.1 (Recombinase); OON63635.1 (Cardiolipin synthase); OON63636.1 (Metallophosphatase); OON63637.1 (Hypothetical protein); OON63941.1 (Glycerophosphodiester phosphodiesterase); glpK (Glycerol kinase); uppP (Undecaprenyl-diphosphatase); OON60657.1 (1-acyl-sn-glycerol-3-phosphate acyltransferase); OON60668.1 (Metal-dependent hydrolase); OON61288.1 (1-acyl-sn-glycerol-3-phosphate acyltransferase); lnt (Apolipoprotein N-acyltransferase); OON60673.1 (Magnesium/cobalt efflux protein); plsY (Glycerol-3-phosphate acyltransferase); OON60850.1 (Diacylglycerol kinase); OON60862.1 (Glycerophosphodiester phosphodiesterase); OON60936.1 (Diacylglycerol kinase); OON59639.1 (Hypothetical protein); clsB (Cardiolipin synthase B); OON59764.1 (Endonuclease); OON59765.1 (Hypothetical protein); OON59768.1 (Hypothetical protein); OON59769.1 (FmdB family transcriptional regulator); gpsA (Glycerol-3-phosphate dehydrogenase); OON59134.1 (Undecaprenyl-diphosphatase); OON59179.1 (CDP-diacylglycerol--serine O-phosphatidyltransferase)
Glycerolipid metabolic process, and Glycerophospholipid metabolism: OON62101.1 (CDP-diacylglycerol--serine O-phosphatidyltransferase); OON62234.1 (FAD-dependent oxidoreductase); OON62362.1 (CDP-diacylglycerol--glycerol-3-phosphate 3-phosphatidyltransferase); OON63201.1 (Hypothetical protein); psd (Phosphatidylserine decarboxylase); OON63356.1 (Glycerol acyltransferase); OON63450.1 (Hypothetical protein); OON64693.1 (Esterase); OON63634.1 (Recombinase); OON63635.1 (Cardiolipin synthase); OON63636.1 (Metallophosphatase); OON63637.1 (Hypothetical protein); OON63941.1 (Glycerophosphodiester phosphodiesterase); glpK (Glycerol kinase); uppP (Undecaprenyl-diphosphatase); OON60657.1 (1-acyl-sn-glycerol-3-phosphate acyltransferase); OON60668.1 (Metal-dependent hydrolase); OON61288.1 (1-acyl-sn-glycerol-3-phosphate acyltransferase); lnt (Apolipoprotein N-acyltransferase); OON60673.1 (Magnesium/cobalt efflux protein); plsY (Glycerol-3-phosphate acyltransferase); OON60850.1 (Diacylglycerol kinase); OON60862.1 (Glycerophosphodiester phosphodiesterase); OON60936.1 (Diacylglycerol kinase); gpsA (Glycerol-3-phosphate dehydrogenase); OON59134.1 (Undecaprenyl-diphosphatase); OON59179.1 (CDP-diacylglycerol--serine O-phosphatidyltransferase)
Mixed, incl. Glycerolipid metabolic process, and CDP-alcohol phosphatidyltransferase: OON62101.1 (CDP-diacylglycerol--serine O-phosphatidyltransferase); OON62234.1 (FAD-dependent oxidoreductase); OON62362.1 (CDP-diacylglycerol--glycerol-3-phosphate 3-phosphatidyltransferase); OON63201.1 (Hypothetical protein); psd (Phosphatidylserine decarboxylase); OON63356.1 (Glycerol acyltransferase); OON63634.1 (Recombinase); OON63635.1 (Cardiolipin synthase); OON63636.1 (Metallophosphatase); OON63637.1 (Hypothetical protein); OON63941.1 (Glycerophosphodiester phosphodiesterase); glpK (Glycerol kinase); uppP (Undecaprenyl-diphosphatase); OON60657.1 (1-acyl-sn-glycerol-3-phosphate acyltransferase); plsY (Glycerol-3-phosphate acyltransferase); OON60850.1 (Diacylglycerol kinase); OON60862.1 (Glycerophosphodiester phosphodiesterase); OON60936.1 (Diacylglycerol kinase); gpsA (Glycerol-3-phosphate dehydrogenase); OON59134.1 (Undecaprenyl-diphosphatase); OON59179.1 (CDP-diacylglycerol--serine O-phosphatidyltransferase)
Mixed, incl. Glycerolipid metabolic process, and Glycerophosphodiester phosphodiesterase domain: OON62234.1 (FAD-dependent oxidoreductase); OON63356.1 (Glycerol acyltransferase); OON63636.1 (Metallophosphatase); OON63637.1 (Hypothetical protein); OON63941.1 (Glycerophosphodiester phosphodiesterase); glpK (Glycerol kinase); uppP (Undecaprenyl-diphosphatase); OON60657.1 (1-acyl-sn-glycerol-3-phosphate acyltransferase); plsY (Glycerol-3-phosphate acyltransferase); OON60850.1 (Diacylglycerol kinase); OON60862.1 (Glycerophosphodiester phosphodiesterase); OON60936.1 (Diacylglycerol kinase); gpsA (Glycerol-3-phosphate dehydrogenase); OON59134.1 (Undecaprenyl-diphosphatase)
Alditol phosphate metabolic process, and Glycerophosphodiester phosphodiesterase domain: OON62234.1 (FAD-dependent oxidoreductase); OON63941.1 (Glycerophosphodiester phosphodiesterase); glpK (Glycerol kinase); OON60657.1 (1-acyl-sn-glycerol-3-phosphate acyltransferase); plsY (Glycerol-3-phosphate acyltransferase); OON60862.1 (Glycerophosphodiester phosphodiesterase); gpsA (Glycerol-3-phosphate dehydrogenase)
Mixed, incl. Acid phosphatase homologues, and Antibiotic resistance: OON63636.1 (Metallophosphatase); OON63637.1 (Hypothetical protein); uppP (Undecaprenyl-diphosphatase); OON60850.1 (Diacylglycerol kinase); OON60936.1 (Diacylglycerol kinase); OON59134.1 (Undecaprenyl-diphosphatase)
CDP-alcohol phosphatidyltransferase, and Zymogen: OON62101.1 (CDP-diacylglycerol--serine O-phosphatidyltransferase); OON62362.1 (CDP-diacylglycerol--glycerol-3-phosphate 3-phosphatidyltransferase); OON63201.1 (Hypothetical protein); psd (Phosphatidylserine decarboxylase); OON59179.1 (CDP-diacylglycerol--serine O-phosphatidyltransferase)
Mixed, incl. Phospholipase D. Active site motifs., and Endonuclease/exonuclease/phosphatase: OON59639.1 (Hypothetical protein); clsB (Cardiolipin synthase B); OON59764.1 (Endonuclease); OON59765.1 (Hypothetical protein); OON59768.1 (Hypothetical protein); OON59769.1 (FmdB family transcriptional regulator)
Mixed, incl. RNA ligase activity, and Phospholipid catabolic process: OON60433.1 (2'-5' RNA ligase); OON60435.1 (Hypothetical protein); OON60438.1 (Phosphoserine phosphatase); OON60440.1 (AI-2E family transporter); OON59684.1 (Hypothetical protein)
Mixed, incl. Potassium ion transport, and Peptidase S1C, Do: B0920_03350 (LysR family transcriptional regulator); OON62540.1 (NAD(P)H dehydrogenase); OON62735.1 (Hypothetical protein); OON62889.1 (Glutathione-regulated potassium-efflux system protein KefC); OON64629.1 (Hypothetical protein); B0920_05935 (UDP-galactopyranose mutase); OON63654.1 (Oxidoreductase); OON63655.1 (Hypothetical protein); OON63656.1 (Osmotically inducible protein OsmC); OON63948.1 (Potassium transporter); OON64047.1 (Hypothetical protein); OON60687.1 (Kef family K(+) transporter); OON59798.1 (Hypothetical protein); OON59811.1 (Potassium transporter); OON59561.1 (Hypothetical protein); OON59562.1 (L,D-transpeptidase); mscL (Large-conductance mechanosensitive channel protein); OON59608.1 (2-alkenal reductase); OON59569.1 (TIGR02453 family protein); OON59570.1 (Hypothetical protein)
Potassium ion transport: B0920_03350 (LysR family transcriptional regulator); OON62540.1 (NAD(P)H dehydrogenase); OON62735.1 (Hypothetical protein); OON62889.1 (Glutathione-regulated potassium-efflux system protein KefC); OON64629.1 (Hypothetical protein); B0920_05935 (UDP-galactopyranose mutase); OON63948.1 (Potassium transporter); OON60687.1 (Kef family K(+) transporter); OON59798.1 (Hypothetical protein); OON59811.1 (Potassium transporter)
Linoleic acid metabolism, and Regulation of metal ion transport: B0920_03350 (LysR family transcriptional regulator); OON62735.1 (Hypothetical protein); OON62889.1 (Glutathione-regulated potassium-efflux system protein KefC); OON64629.1 (Hypothetical protein); OON63948.1 (Potassium transporter)
ATP synthesis: atpB (F0F1 ATP synthase subunit A); atpF (F0F1 ATP synthase subunit B); atpH (F0F1 ATP synthase subunit delta); atpA (F0F1 ATP synthase subunit alpha); atpG (F0F1 ATP synthase subunit gamma); atpD (F0F1 ATP synthase subunit beta); atpC (F0F1 ATP synthase subunit epsilon)
Mixed, incl. Peptidase S1C, Do, and Mechanosensitive ion channel activity: OON59561.1 (Hypothetical protein); OON59562.1 (L,D-transpeptidase); mscL (Large-conductance mechanosensitive channel protein); OON59608.1 (2-alkenal reductase); OON59569.1 (TIGR02453 family protein); OON59570.1 (Hypothetical protein)
Mixed, incl. GNAT domain, and tRNA threonylcarbamoyladenosine modification: OON64541.1 (GNAT family N-acetyltransferase); OON64578.1 (Alanine racemase); dadA (D-amino acid dehydrogenase small subunit); purU (Formyltetrahydrofolate deformylase); OON62842.1 (Hypothetical protein); OON62843.1 (Hypothetical protein); OON62912.1 (Cupin); OON62913.1 (Hypothetical protein); OON62914.1 (Phospholipase C, phosphocholine-specific); OON62916.1 (Hypothetical protein); OON64632.1 (MarR family transcriptional regulator); OON63172.1 (Threonine aldolase); OON63354.1 (Hypothetical protein); OON63460.1 (Alanine racemase); OON63462.1 (Hypothetical protein); OON63463.1 (uracil-DNA glycosylase); OON63464.1 (Ribosomal-protein-alanine N-acetyltransferase); OON63465.1 (tRNA (adenosine(37)-N6)-threonylcarbamoyltransferase complex dimerizat); OON64020.1 (Hypothetical protein); OON64407.1 (GNAT family N-acetyltransferase); OON60432.1 (MFS transporter); OON60472.1 (threonylcarbamoyl-AMP synthase); OON61276.1 (Glycerol-3-phosphatase); OON61277.1 (Hypothetical protein); OON61278.1 (GNAT family N-acetyltransferase); OON60580.1 (Hypothetical protein); OON60702.1 (tRNA (adenosine(37)-N6)-threonylcarbamoyltransferase complex ATPase su); tsaD (tRNA (adenosine(37)-N6)-threonylcarbamoyltransferase complex transfera); OON60848.1 (GNAT family N-acetyltransferase); OON60849.1 (GNAT family N-acetyltransferase); OON61183.1 (threonylcarbamoyl-AMP synthase); OON59313.1 (GNAT family N-acetyltransferase); OON59340.1 (Amino acid dehydrogenase); OON59409.1 (Alanine dehydrogenase); OON59411.1 (Hypothetical protein)
Mixed, incl. tRNA threonylcarbamoyladenosine modification, and Alanine metabolic process: OON64541.1 (GNAT family N-acetyltransferase); OON64578.1 (Alanine racemase); dadA (D-amino acid dehydrogenase small subunit); purU (Formyltetrahydrofolate deformylase); OON62842.1 (Hypothetical protein); OON62843.1 (Hypothetical protein); OON63172.1 (Threonine aldolase); OON63460.1 (Alanine racemase); OON63462.1 (Hypothetical protein); OON63463.1 (uracil-DNA glycosylase); OON63464.1 (Ribosomal-protein-alanine N-acetyltransferase); OON63465.1 (tRNA (adenosine(37)-N6)-threonylcarbamoyltransferase complex dimerizat); OON64020.1 (Hypothetical protein); OON60432.1 (MFS transporter); OON60472.1 (threonylcarbamoyl-AMP synthase); OON61276.1 (Glycerol-3-phosphatase); OON61277.1 (Hypothetical protein); OON61278.1 (GNAT family N-acetyltransferase); OON60580.1 (Hypothetical protein); OON60702.1 (tRNA (adenosine(37)-N6)-threonylcarbamoyltransferase complex ATPase su); tsaD (tRNA (adenosine(37)-N6)-threonylcarbamoyltransferase complex transfera); OON61183.1 (threonylcarbamoyl-AMP synthase); OON59313.1 (GNAT family N-acetyltransferase); OON59340.1 (Amino acid dehydrogenase); OON59409.1 (Alanine dehydrogenase)
Mixed, incl. tRNA threonylcarbamoyladenosine modification, and Alanine metabolic process: OON64578.1 (Alanine racemase); dadA (D-amino acid dehydrogenase small subunit); purU (Formyltetrahydrofolate deformylase); OON62842.1 (Hypothetical protein); OON62843.1 (Hypothetical protein); OON63172.1 (Threonine aldolase); OON63460.1 (Alanine racemase); OON63462.1 (Hypothetical protein); OON63463.1 (uracil-DNA glycosylase); OON63464.1 (Ribosomal-protein-alanine N-acetyltransferase); OON63465.1 (tRNA (adenosine(37)-N6)-threonylcarbamoyltransferase complex dimerizat); OON64020.1 (Hypothetical protein); OON60472.1 (threonylcarbamoyl-AMP synthase); OON60702.1 (tRNA (adenosine(37)-N6)-threonylcarbamoyltransferase complex ATPase su); tsaD (tRNA (adenosine(37)-N6)-threonylcarbamoyltransferase complex transfera); OON61183.1 (threonylcarbamoyl-AMP synthase); OON59313.1 (GNAT family N-acetyltransferase); OON59340.1 (Amino acid dehydrogenase); OON59409.1 (Alanine dehydrogenase)
tRNA threonylcarbamoyladenosine modification, and Alanine metabolic process: OON64578.1 (Alanine racemase); dadA (D-amino acid dehydrogenase small subunit); OON63460.1 (Alanine racemase); OON63465.1 (tRNA (adenosine(37)-N6)-threonylcarbamoyltransferase complex dimerizat); OON64020.1 (Hypothetical protein); OON60472.1 (threonylcarbamoyl-AMP synthase); OON60702.1 (tRNA (adenosine(37)-N6)-threonylcarbamoyltransferase complex ATPase su); tsaD (tRNA (adenosine(37)-N6)-threonylcarbamoyltransferase complex transfera); OON61183.1 (threonylcarbamoyl-AMP synthase); OON59313.1 (GNAT family N-acetyltransferase); OON59340.1 (Amino acid dehydrogenase); OON59409.1 (Alanine dehydrogenase)
tRNA threonylcarbamoyladenosine modification: OON63465.1 (tRNA (adenosine(37)-N6)-threonylcarbamoyltransferase complex dimerizat); OON60472.1 (threonylcarbamoyl-AMP synthase); OON60702.1 (tRNA (adenosine(37)-N6)-threonylcarbamoyltransferase complex ATPase su); tsaD (tRNA (adenosine(37)-N6)-threonylcarbamoyltransferase complex transfera); OON61183.1 (threonylcarbamoyl-AMP synthase)
Alanine metabolic process: OON64578.1 (Alanine racemase); dadA (D-amino acid dehydrogenase small subunit); OON63460.1 (Alanine racemase); OON59340.1 (Amino acid dehydrogenase); OON59409.1 (Alanine dehydrogenase)
Mixed, incl. Acetyltransferase (GNAT) family, and Haloacid dehalogenase-like hydrolase: OON64541.1 (GNAT family N-acetyltransferase); OON60432.1 (MFS transporter); OON61276.1 (Glycerol-3-phosphatase); OON61277.1 (Hypothetical protein); OON61278.1 (GNAT family N-acetyltransferase); OON60580.1 (Hypothetical protein)
GNAT domain, and Phosphoesterase family: OON62912.1 (Cupin); OON62913.1 (Hypothetical protein); OON62914.1 (Phospholipase C, phosphocholine-specific); OON62916.1 (Hypothetical protein); OON64632.1 (MarR family transcriptional regulator); OON63354.1 (Hypothetical protein); OON64407.1 (GNAT family N-acetyltransferase); OON60848.1 (GNAT family N-acetyltransferase); OON60849.1 (GNAT family N-acetyltransferase); OON59411.1 (Hypothetical protein)
Mixed, incl. Antibiotic resistance, and Acetyltransferase (GNAT) domain: OON63354.1 (Hypothetical protein); OON64407.1 (GNAT family N-acetyltransferase); OON60848.1 (GNAT family N-acetyltransferase); OON60849.1 (GNAT family N-acetyltransferase); OON59411.1 (Hypothetical protein)
Mixed, incl. Phosphoesterase family, and Winged helix-turn-helix DNA-binding: OON62912.1 (Cupin); OON62913.1 (Hypothetical protein); OON62914.1 (Phospholipase C, phosphocholine-specific); OON62916.1 (Hypothetical protein); OON64632.1 (MarR family transcriptional regulator)
Mixed, incl. O-Antigen nucleotide sugar biosynthesis, and Glycosyl transferases group 1: OON62620.1 (UTP--glucose-1-phosphate uridylyltransferase); OON62780.1 (UDP-galactopyranose mutase); OON64691.1 (Polysaccharide biosynthesis protein); OON63799.1 (Mannose-1-phosphate guanylyltransferase/mannose-6-phosphate isomerase); OON63800.1 (Mannose-1-phosphate guanyltransferase); OON63802.1 (Glycosyltransferase); OON63803.1 (UDP-N-acetylglucosamine 2-epimerase (non-hydrolyzing)); OON63804.1 (Hypothetical protein); OON64725.1 (Hypothetical protein); OON63805.1 (Hypothetical protein); OON63806.1 (Hypothetical protein); OON63808.1 (Hypothetical protein); OON63810.1 (Hypothetical protein); OON63811.1 (Hypothetical protein); OON63812.1 (Hypothetical protein); OON63813.1 (Hypothetical protein); OON63814.1 (EpsI family protein); OON63816.1 (Chain length determinant protein tyrosine kinase EpsG); OON63817.1 (Chain length determinant protein EpsF); OON63818.1 (Polysaccharide export protein EpsE); OON63819.1 (Peptidyl-prolyl cis-trans isomerase, EpsD family); fcl (GDP-fucose synthetase); gmd (GDP-mannose 4,6-dehydratase); OON63822.1 (Undecaprenyl-phosphate glucose phosphotransferase); OON64727.1 (Exopolysaccharide biosynthesis protein EpsL); OON63947.1 (dTDP-4-dehydrorhamnose reductase); OON64087.1 (Acetyltransferase); OON64088.1 (Aminotransferase); gmd-2 (GDP-mannose 4,6-dehydratase); OON61269.1 (GDP-mannose 4,6 dehydratase); OON60496.1 (Glycosyltransferase); OON60497.1 (Glycosyl transferase family 1); OON60505.1 (UDP-glucose 6-dehydrogenase); OON61270.1 (Protein CapI); OON60623.1 (Hypothetical protein); OON60658.1 (dTDP-glucose 4,6-dehydratase); OON60659.1 (Glucose-1-phosphate thymidylyltransferase); OON60660.1 (dTDP-4-dehydrorhamnose 3,5-epimerase); OON60661.1 (dTDP-4-dehydrorhamnose reductase); OON60664.1 (Phosphomannomutase/phosphoglucomutase); OON60787.1 (dTDP-4-dehydrorhamnose reductase); OON59239.1 (Acetyltransferase); OON59489.1 (GDP-mannose dehydrogenase); OON59490.1 (LPS biosynthesis protein WbpP); OON59504.1 (Hypothetical protein)
O-Antigen nucleotide sugar biosynthesis, and Glycosyl transferases group 1: OON62620.1 (UTP--glucose-1-phosphate uridylyltransferase); OON62780.1 (UDP-galactopyranose mutase); OON64691.1 (Polysaccharide biosynthesis protein); OON63799.1 (Mannose-1-phosphate guanylyltransferase/mannose-6-phosphate isomerase); OON63800.1 (Mannose-1-phosphate guanyltransferase); OON63802.1 (Glycosyltransferase); OON63803.1 (UDP-N-acetylglucosamine 2-epimerase (non-hydrolyzing)); OON63804.1 (Hypothetical protein); OON64725.1 (Hypothetical protein); OON63805.1 (Hypothetical protein); OON63806.1 (Hypothetical protein); OON63812.1 (Hypothetical protein); OON63947.1 (dTDP-4-dehydrorhamnose reductase); OON64087.1 (Acetyltransferase); OON64088.1 (Aminotransferase); gmd-2 (GDP-mannose 4,6-dehydratase); OON61269.1 (GDP-mannose 4,6 dehydratase); OON60496.1 (Glycosyltransferase); OON60497.1 (Glycosyl transferase family 1); OON60505.1 (UDP-glucose 6-dehydrogenase); OON61270.1 (Protein CapI); OON60623.1 (Hypothetical protein); OON60658.1 (dTDP-glucose 4,6-dehydratase); OON60659.1 (Glucose-1-phosphate thymidylyltransferase); OON60660.1 (dTDP-4-dehydrorhamnose 3,5-epimerase); OON60661.1 (dTDP-4-dehydrorhamnose reductase); OON60664.1 (Phosphomannomutase/phosphoglucomutase); OON60787.1 (dTDP-4-dehydrorhamnose reductase); OON59239.1 (Acetyltransferase); OON59489.1 (GDP-mannose dehydrogenase); OON59490.1 (LPS biosynthesis protein WbpP); OON59504.1 (Hypothetical protein)
O-Antigen nucleotide sugar biosynthesis, and Glycosyl transferase, family 1: OON62620.1 (UTP--glucose-1-phosphate uridylyltransferase); OON62780.1 (UDP-galactopyranose mutase); OON64691.1 (Polysaccharide biosynthesis protein); OON63799.1 (Mannose-1-phosphate guanylyltransferase/mannose-6-phosphate isomerase); OON63800.1 (Mannose-1-phosphate guanyltransferase); OON63812.1 (Hypothetical protein); OON63947.1 (dTDP-4-dehydrorhamnose reductase); OON64087.1 (Acetyltransferase); OON64088.1 (Aminotransferase); gmd-2 (GDP-mannose 4,6-dehydratase); OON61269.1 (GDP-mannose 4,6 dehydratase); OON60496.1 (Glycosyltransferase); OON60497.1 (Glycosyl transferase family 1); OON60505.1 (UDP-glucose 6-dehydrogenase); OON61270.1 (Protein CapI); OON60623.1 (Hypothetical protein); OON60658.1 (dTDP-glucose 4,6-dehydratase); OON60659.1 (Glucose-1-phosphate thymidylyltransferase); OON60660.1 (dTDP-4-dehydrorhamnose 3,5-epimerase); OON60661.1 (dTDP-4-dehydrorhamnose reductase); OON60664.1 (Phosphomannomutase/phosphoglucomutase); OON60787.1 (dTDP-4-dehydrorhamnose reductase); OON59490.1 (LPS biosynthesis protein WbpP); OON59504.1 (Hypothetical protein)
O-Antigen nucleotide sugar biosynthesis, and DegT/DnrJ/EryC1/StrS aminotransferase: OON62620.1 (UTP--glucose-1-phosphate uridylyltransferase); OON62780.1 (UDP-galactopyranose mutase); OON64691.1 (Polysaccharide biosynthesis protein); OON63799.1 (Mannose-1-phosphate guanylyltransferase/mannose-6-phosphate isomerase); OON63800.1 (Mannose-1-phosphate guanyltransferase); OON63812.1 (Hypothetical protein); OON63947.1 (dTDP-4-dehydrorhamnose reductase); OON64087.1 (Acetyltransferase); OON64088.1 (Aminotransferase); OON60505.1 (UDP-glucose 6-dehydrogenase); OON61270.1 (Protein CapI); OON60658.1 (dTDP-glucose 4,6-dehydratase); OON60659.1 (Glucose-1-phosphate thymidylyltransferase); OON60660.1 (dTDP-4-dehydrorhamnose 3,5-epimerase); OON60661.1 (dTDP-4-dehydrorhamnose reductase); OON60664.1 (Phosphomannomutase/phosphoglucomutase); OON60787.1 (dTDP-4-dehydrorhamnose reductase); OON59490.1 (LPS biosynthesis protein WbpP); OON59504.1 (Hypothetical protein)
Polyketide sugar unit biosynthesis, and Nucleotidyl transferase domain: OON62620.1 (UTP--glucose-1-phosphate uridylyltransferase); OON62780.1 (UDP-galactopyranose mutase); OON63799.1 (Mannose-1-phosphate guanylyltransferase/mannose-6-phosphate isomerase); OON63800.1 (Mannose-1-phosphate guanyltransferase); OON63812.1 (Hypothetical protein); OON63947.1 (dTDP-4-dehydrorhamnose reductase); OON60505.1 (UDP-glucose 6-dehydrogenase); OON61270.1 (Protein CapI); OON60658.1 (dTDP-glucose 4,6-dehydratase); OON60659.1 (Glucose-1-phosphate thymidylyltransferase); OON60660.1 (dTDP-4-dehydrorhamnose 3,5-epimerase); OON60661.1 (dTDP-4-dehydrorhamnose reductase); OON60664.1 (Phosphomannomutase/phosphoglucomutase); OON60787.1 (dTDP-4-dehydrorhamnose reductase)
Polyketide sugar unit biosynthesis: OON60658.1 (dTDP-glucose 4,6-dehydratase); OON60659.1 (Glucose-1-phosphate thymidylyltransferase); OON60660.1 (dTDP-4-dehydrorhamnose 3,5-epimerase); OON60661.1 (dTDP-4-dehydrorhamnose reductase); OON60787.1 (dTDP-4-dehydrorhamnose reductase)
Nucleotidyl transferase domain, and UDP binding domain: OON62620.1 (UTP--glucose-1-phosphate uridylyltransferase); OON63799.1 (Mannose-1-phosphate guanylyltransferase/mannose-6-phosphate isomerase); OON63800.1 (Mannose-1-phosphate guanyltransferase); OON60505.1 (UDP-glucose 6-dehydrogenase); OON61270.1 (Protein CapI); OON60664.1 (Phosphomannomutase/phosphoglucomutase)
Mixed, incl. UDP binding domain, and Heparinase II/III-like: OON63802.1 (Glycosyltransferase); OON63803.1 (UDP-N-acetylglucosamine 2-epimerase (non-hydrolyzing)); OON63804.1 (Hypothetical protein); OON64725.1 (Hypothetical protein); OON59489.1 (GDP-mannose dehydrogenase)
Mixed, incl. CoA-binding domain, and Methanolan biosynthesis EpsI: OON63810.1 (Hypothetical protein); OON63811.1 (Hypothetical protein); OON63813.1 (Hypothetical protein); OON63814.1 (EpsI family protein); OON63816.1 (Chain length determinant protein tyrosine kinase EpsG); OON63817.1 (Chain length determinant protein EpsF); OON63818.1 (Polysaccharide export protein EpsE); OON63819.1 (Peptidyl-prolyl cis-trans isomerase, EpsD family); OON63822.1 (Undecaprenyl-phosphate glucose phosphotransferase); OON64727.1 (Exopolysaccharide biosynthesis protein EpsL)
Mixed, incl. CoA-binding domain, and Protein tyrosine kinase activity: OON63816.1 (Chain length determinant protein tyrosine kinase EpsG); OON63817.1 (Chain length determinant protein EpsF); OON63818.1 (Polysaccharide export protein EpsE); OON63822.1 (Undecaprenyl-phosphate glucose phosphotransferase); OON64727.1 (Exopolysaccharide biosynthesis protein EpsL)
Mixed, incl. Glycosyl transferases group 1, and TPR repeat: OON61261.1 (Hypothetical protein); OON59491.1 (Exopolysaccharide biosynthesis polyprenyl glycosylphosphotransferase); OON59492.1 (Sensor histidine kinase); OON59493.1 (PEP-CTERM-box response regulator transcription factor); OON59494.1 (Hypothetical protein); OON59495.1 (Hypothetical protein); OON59496.1 (Hydrolase 1, exosortase A system-associated); OON59497.1 (Hydrolase 2, exosortase A system-associated); OON59499.1 (Polysaccharide deacetylase); OON59500.1 (Putative O-glycosylation ligase, exosortase A system-associated); OON59501.1 (acyl-CoA ligase (AMP-forming), exosortase A system-associated); OON59502.1 (Pyridoxal-dependent decarboxylase, exosortase A system-associated); OON59503.1 (Asparagine synthase); OON59505.1 (Hypothetical protein); OON59507.1 (Hypothetical protein); OON59508.1 (Hypothetical protein); OON59509.1 (Hypothetical protein); OON59510.1 (Hypothetical protein); OON59511.1 (Glycosyl transferase family 1); OON59600.1 (Glycosyltransferase, exosortase A system-associated); OON59512.1 (Asparagine synthetase B); OON59513.1 (Glycosyl transferase group 1 protein); OON59514.1 (Derived by automated computational analysis using gene prediction meth); OON59515.1 (Sugar transferase); OON59516.1 (Peptidoglycan bridge formation protein FemAB); OON59517.1 (Polysaccharide deacetylase); OON59518.1 (ATPase); OON59601.1 (Hypothetical protein); OON59519.1 (Protein tyrosine kinase); OON59520.1 (Chain length-determining protein); OON59521.1 (Serine protease); OON59522.1 (Sugar ABC transporter substrate-binding protein); OON59602.1 (HprK-related kinase A); OON59525.1 (Hypothetical protein); OON59530.1 (Hypothetical protein)
